Organism: Arabidopsis thaliana

Inferred computationally, by protein orthology, from the curated rice pathway; names of forms and residue numbers follow that pathway's proteins.

Steps (the source gives no order; links and order are inferred where one step's product is used by another):

(1) Activation of CDK-activating kinase
Reaction: Homologues of CAK + CYCH;1 -> CAK:CycH-1
Takes place in: nucleoplasm
Where:
  Homologues of CAK = any of CDKD1;1, CAK4, CDKD1;3
  CAK:CycH-1 = complex of Homologues of CAK, CYCH;1
Followed by: step 3

(2) Formation of partially active CDKA:CycD complex
Reaction: CDC2 + CycD -> CDKA:CycD
Takes place in: nucleoplasm
Where:
  CycD = any of CYCD1;1, Homologues of CycD3-2, Homologues of CycD4-1
  Homologues of CycD3-2 = any of CYCD3;1, CYCD3;2, CYCD3;3
  Homologues of CycD4-1 = any of CYCD2;1, CYCD4;1, CYCD4;2
  CDKA:CycD = complex of CDC2, CycD
Followed by: step 3, step 4

(3) Formation of active Phospho-CDKA:CycD complex
Reaction: CDKA:CycD + ATP -> Phospho-CDKA:CycD + ADP
Takes place in: nucleoplasm
Catalyst: CAK:CycH-1, cyclin-dependent protein serine/threonine kinase activity (EC 2.7.11.22)
Where:
  Phospho-CDKA:CycD = complex of CycD, phospho-AT3G48750 (CDC2)
  phospho-AT3G48750 (CDC2): with phosphorylated residue

(4) Inactivation of CDKA:CycD complex by binding of CDK inhibitors
Reaction: Homologues of KRP4 + CDKA:CycD -> CDKA:CycD:KRP
Takes place in: nucleoplasm
Where:
  Homologues of KRP4 = any of ICK3, ICK6
  CDKA:CycD:KRP = complex of Homologues of KRP4, CDKA:CycD

Participating genes (14): CAK4, CDC2, CDKD1;1, CDKD1;3, CYCD1;1, CYCD2;1, CYCD3;1, CYCD3;2, CYCD3;3, CYCD4;1, CYCD4;2, CYCH;1, ICK3, ICK6

Pathway: G1 phase
Plant Reactome R-ATH-9640760

Parent pathway: Mitosis